KBase model GCF_000012225.1: Lipopolysaccharide Biosynthesis / Recycling
Organism: Aster yellows witches'-broom phytoplasma AYWB
10 reactions.
The model file names no subsystems; reactions are grouped by the subsystem or pathway that their identifiers have in BiGG, VMH, KEGG or MetaCyc, so a group may be only a fragment of its pathway.

1. LPS heptose kinase I (LPS core synthesis) (rxn08708_c0)
   ATP + heptosyl-heptosyl-kdo2-lipidA → ADP + 4 H+ + phospho-heptosyl-heptosyl-kdo2-lipidA  (cytosol)

2. heptosyltransferase III (LPS core synthesis) (rxn08712_c0)
   ADP-L-glycero-D-manno-heptose + phospho-heptosyl-heptosyl-kdo2-lipidA → ADP + heptosyl-phospho-heptosyl-heptosyl-kdo2-lipidA  (cytosol)

3. LPS heptose kinase II (LPS core synthesis) (rxn08709_c0)
   ATP + heptosyl-phospho-heptosyl-heptosyl-kdo2-lipidA → ADP + H+ + phospho-heptosyl-phospho-heptosyl-heptosyl-kdo2-lipidA  (cytosol)

4. 3-deoxy-D-manno-octulosonic acid transferase III (LPS core biosynthesis) (rxn08954_c0)
   CMP-KDO + phospho-heptosyl-phospho-heptosyl-heptosyl-kdo2-lipidA → CMP + H+ + kdo-phospho-heptosyl-phospho-heptosyl-heptosyl-kdo2-lipidA  (cytosol)

5. rhamnosyltransferase I (LPS core biosynthesis) (rxn09225_c0)
   4 H+ + dTDP-rhamnose + kdo-phospho-heptosyl-phospho-heptosyl-heptosyl-kdo2-lipidA → dTDP + inner core oligosaccharide lipid A  (cytosol)

6. glucosyltransferase I (LPS core synthesis) (rxn08618_c0)
   UDP-glucose + inner core oligosaccharide lipid A → UDP + 4 H+ + glucosyl-inner core oligosaccharide lipid A  (cytosol)

7. galactosyltransferase I (LPS core synthesis) (rxn08583_c0)
   UDP-glucose + glucosyl-inner core oligosaccharide lipid A → UDP + galactosyl-glucosyl-inner core oligosaccharide lipid A  (cytosol)

8. glucosyltransferase II (LPS core synthesis) (rxn08619_c0)
   UDP-glucose + galactosyl-glucosyl-inner core oligosaccharide lipid A → UDP + glucosyl-galactosyl-glucosyl-inner core oligosaccharide lipid A  (cytosol)

9. glucosyltransferase III (LPS core synthesis) (rxn08620_c0)
   UDP-glucose + glucosyl-galactosyl-glucosyl-inner core oligosaccharide lipid A → UDP + glucosyl-glucosyl-galactosyl-glucosyl-inner core oligosaccharide lipid A  (cytosol)

10. heptosyltransferase IV (LPS core synthesis) (rxn08713_c0)
   ADP-L-glycero-D-manno-heptose + glucosyl-glucosyl-galactosyl-glucosyl-inner core oligosaccharide lipid A → ADP + core oligosaccharide lipid A  (cytosol)